Protoporphyrin-IX biosynthesis in Hordeum vulgare subsp. vulgare

Class: Porphyrin-containing compound metabolism. Proteins placed by automatic annotation (unreviewed entries).

Sub-pathway: 5-aminolevulinate from L-glutamyl-tRNA(Glu)
Step 1 of 2: glutamyl-tRNA reductase (EC 1.2.1.70). Genes: F2CW32, F2CYK5, F2D7T1, F2EDH5, LOC123403110 (A0A8I6WB17), LOC123411693 (A0A8I6YBP1)
  (S)-4-amino-5-oxopentanoate + tRNA(Glu) + NADP(+) = L-glutamyl-tRNA(Glu) + NADPH + H(+) [RHEA:12344]
Step 2 of 2: glutamate-1-semialdehyde 2,1-aminomutase (EC 5.4.3.8). Genes: LOC123407287 (A0A8I7BEA4)
  (S)-4-amino-5-oxopentanoate = 5-aminolevulinate [RHEA:14265]

Sub-pathway: coproporphyrinogen-III from 5-aminolevulinate
Step 1 of 4: porphobilinogen synthase (EC 4.2.1.24). Genes: F2CS63, F2CVY6, F2D4I4, HORVU.MOREX.r3.1HG0070710 (A0A8I6WDV5)
  2 5-aminolevulinate = porphobilinogen + 2 H2O + H(+) [RHEA:24064]
Step 3 of 4: uroporphyrinogen-III synthase (EC 4.2.1.75). Genes: F2DBQ1, LOC123449648 (A0A8I6XI00)
  hydroxymethylbilane = uroporphyrinogen III + H2O [RHEA:18965]
Step 4 of 4: uroporphyrinogen decarboxylase (EC 4.1.1.37). Genes: F2CRC5, F2CV68, F2D4E6, F2DG56
  uroporphyrinogen III + 4 H(+) = coproporphyrinogen III + 4 CO2 [RHEA:19865]

Sub-pathway: protoporphyrinogen-IX from coproporphyrinogen-III (O2 route)
Step 1 of 1: coproporphyrinogen oxidase (EC 1.3.3.3). Genes: F2DIZ2, F2E3Y4
  coproporphyrinogen III + O2 + 2 H(+) = protoporphyrinogen IX + 2 CO2 + 2 H2O [RHEA:18257]

Sub-pathway: protoporphyrin-IX from protoporphyrinogen-IX
Step 1 of 1: protoporphyrinogen oxidase (EC 1.3.3.4). Genes: F2CX01, LOC123427083 (A0A8I7B3D5)
  protoporphyrinogen IX + 3 O2 = protoporphyrin IX + 3 H2O2 [RHEA:25576]

Not placed at a step:
Other members. Genes: LOC123448678 (A0A8I6X1R8), LOC123443911 (A0A8I6X1U9), LOC123427648 (A0A8I6XBK6), LOC123397776 (A0A8I6XNG9), LOC123404234 (A0A8I6XZ23), LOC123401111 (A0A8I6XZX3), LOC123399507 (A0A8I6YA89), LOC123403778 (A0A8I6Z1R3), LOC123433299 (A0A8I7B327), LOC123412380 (A0A8I7BF72)
